One subsystem of AGORA2 Carnobacterium maltaromaticum ATCC 35586, a genome-scale metabolic model of Carnobacterium maltaromaticum ATCC 35586, version 2.01: 14 reactions and 14 genes.

reaction | equation | compartment | EC | gene rule | PMID
aspartate kinase, irreversible | L-aspartate + ATP => 4-Phospho-L-aspartate + ADP | cytosol | - | KQG_RS0111560 or KQG_RS0103715 | -
aspartate-semialdehyde dehydrogenase | L-Aspartate 4-semialdehyde + NADP+ + phosphate <=> 4-Phospho-L-aspartate + H+ + NADPH | cytosol | 1.2.1.11 | KQG_RS0100050 | -
glycine cleavage complex | S-Aminomethyldihydrolipoylprotein + 5,6,7,8-Tetrahydrofolate => Dihydrolipolprotein + 5,10-Methylenetetrahydrofolate + Ammonium | cytosol | 2.1.2.10 | KQG_RS0104625 and unknown gene | -
glycine-cleavage complex | Dihydrolipolprotein + NAD+ => H+ + Lipoylprotein + NADH | cytosol | 1.8.1.4 | (unknown gene and KQG_RS0104625) or (unknown gene and KQG_RS0104625 and unknown gene) | -
Glycine Hydroxymethyltransferase, Reversible | L-serine + 5,6,7,8-Tetrahydrofolate <=> Glycine + H2O + 5,10-Methylenetetrahydrofolate | cytosol | 2.1.2.1 | KQG_RS0115355 | -
homoserine dehydrogenase (NADH) | L-homoserine + NAD+ <=> L-Aspartate 4-semialdehyde + H+ + NADH | cytosol | 1.1.1.3 | KQG_RS0103675 | -
homoserine dehydrogenase (NADPH) | L-homoserine + NADP+ <=> L-Aspartate 4-semialdehyde + H+ + NADPH | cytosol | 1.1.1.3 | KQG_RS0103675 | -
homoserine kinase | ATP + L-homoserine => ADP + H+ + O-phosphonato-L-homoserine(2-) | cytosol | 2.7.1.39 | KQG_RS0103680 | -
Threonine Synthase | H2O + O-phosphonato-L-homoserine(2-) => phosphate + L-threonine | cytosol | 4.2.3.1 | KQG_RS0117170 | -
L-Threonine Deaminase | L-threonine => 2-Oxobutanoate + Ammonium | cytosol | 4.3.1.19 | KQG_RS0108550 | -
3-Phospho-D-glycerateNAD+ 2-oxidoreductase | 3-Phospho-D-glycerate + NAD+ <=> 3-phosphonatooxypyruvate(3-) + H+ + NADH | cytosol | 1.1.1.95 | KQG_RS0101735 or KQG_RS0104280 | -
Phosphoserine Transaminase | 3-phosphonatooxypyruvate(3-) + L-glutamate => 2-Oxoglutarate + O-Phospho-L-serine | cytosol | 2.6.1.52 | KQG_RS0104275 | -
Phosphoserine Phosphatase (L-Serine) | H2O + O-Phospho-L-serine => phosphate + L-serine | cytosol | 3.1.3.3 | KQG_RS0101550 | -
serine-pyruvate aminotransferase | Pyruvate + L-serine <=> L-alanine + 3-hydroxypyruvate | cytosol | 2.6.1.51 | KQG_RS0113590 and KQG_RS0113590 | -

Genes: KQG_RS0100050, KQG_RS0111560, KQG_RS0103715, KQG_RS0104625, KQG_RS0115355, KQG_RS0103675, KQG_RS0103680, KQG_RS0101735, KQG_RS0104280, KQG_RS0104275, KQG_RS0101550, KQG_RS0113590, KQG_RS0108550, KQG_RS0117170

Subsystem: Glycine, serine, alanine, and threonine metabolism